One subsystem of EMBL GEMs Pontibacter indicus LP100, a genome-scale metabolic model of Pontibacter indicus LP100: 3 reactions and 4 genes.
The model file names no subsystems; reactions are grouped by the subsystem or pathway that their identifiers have in BiGG, VMH, KEGG or MetaCyc, so a group may be only a fragment of its pathway.

- FMN + H2O → Phosphate + Riboflavin in the cytosol. ACP1 FMN (EC 3.1.3.2), encoded by WP_076670895.1.
- GTP + 3 H2O → Formate + 2 H+ + Diphosphate + 2 5 Diamino 6 hydroxy 4 5 phosphoribosylamino pyrimidine in the cytosol. GTP cyclohydrolase II, encoded by WP_076670912.1.
- H+ + H2O + 2 5 Diamino 6 hydroxy 4 5 phosphoribosylamino pyrimidine → 5-Amino-6-(5'-phosphoribosylamino)uracil + Ammonium in the cytosol. Diaminohydroxyphosphoribosylaminopyrimidine deaminase, encoded by WP_076667247.1 or WP_076670232.1.

Subsystem: Riboflavin metabolism